# Glycerolipid metabolism - Dactylosporangium roseum
KEGG pathway dros00561
Organism: Dactylosporangium roseum (Prokaryotes > Bacteria > Actinomycetota > Dactylosporangium)
The steps and any description are KEGG's general ones. This genome's genes are matched to them by orthology.
Only part of this genome's gene assignments is listed here.
Class: Metabolism > Lipid metabolism

[Reactions]
- 1-Acylglycerol => Glycerol. 1-Acylglycerol + H2O <=> Glycerol + Fatty acid (R01351, EC 3.1.1.23). Catalysed by acylglycerol lipase: Drose_20440.
- sn-Glycerol 3-phosphate => Glycerol. sn-Glycerol 3-phosphate + H2O <=> Glycerol + Orthophosphate (R00841, EC 3.1.3.21). Catalysed by glycerol-1-phosphatase: Drose_27340.
- Glycerol => sn-Glycerol 3-phosphate. ATP + Glycerol <=> ADP + sn-Glycerol 3-phosphate (R00847, EC 2.7.1.30). Catalysed by glycerol kinase: glpK (Drose_05390), glpK (Drose_18655).
- Glycerone => Glycerone phosphate. Phosphoenolpyruvate + Glycerone <=> Pyruvate + Glycerone phosphate (R01012, EC 2.7.1.121). Catalysed by phosphoenolpyruvate---glycerone phosphotransferase subunit DhaK: dhaK (Drose_08580); phosphoenolpyruvate---glycerone phosphotransferase subunit DhaL: dhaL (Drose_08575).
- D-Glyceraldehyde <=> D-Glycerate. D-Glyceraldehyde + NAD+ + H2O <=> D-Glycerate + NADH + H+ (R01752, EC 1.2.1.3). Catalysed by aldehyde dehydrogenase (NAD+): Drose_04585, Drose_13855, Drose_25450, Drose_28265.
- D-Glycerate => 2-Phospho-D-glycerate. D-Glycerate + ATP <=> 2-Phospho-D-glycerate + ADP (R08572, EC 2.7.1.165). Catalysed by glycerate 2-kinase: Drose_29970.
